A KEGG organism pathway
Organism: Acaryochloris sp. 'Moss Beach' (Prokaryotes > Bacteria > Cyanobacteriota > Acaryochloris)
Genes are placed on KEGG's reference pathway by orthology. The organism may not use every step.

Reactions
- 1-Hydroxymethylnaphthalene => 1-Naphthaldehyde. 1-Hydroxymethylnaphthalene + NAD+ <=> 1-Naphthaldehyde + NADH + H+ (R06917, EC 1.1.1.1). Catalysed by S-(hydroxymethyl)glutathione dehydrogenase / alcohol dehydrogenase: HRE53_09850.
- (2-Naphthyl)methanol => 2-Naphthaldehyde. (2-Naphthyl)methanol + NAD+ <=> 2-Naphthaldehyde + NADH + H+ (R06927, EC 1.1.1.1). Catalysed by S-(hydroxymethyl)glutathione dehydrogenase / alcohol dehydrogenase: HRE53_09850.

Name of this pathway: Naphthalene degradation - Acaryochloris sp. 'Moss Beach'
KEGG pathway acam00626
Class: Metabolism > Xenobiotics biodegradation and metabolism
